A KEGG organism pathway
Organism: Thermodesulfobacterium sp. TA1 (Prokaryotes > Bacteria > Thermodesulfobacteriota > Thermodesulfobacterium)
Derived from the reference map by orthology, which does not show that the pathway is active here.

[Reaction sequence 1 (genes listed for only part of it)]
Step 1: Glycine + NAD+ => ADP-5-ethyl-4-methylthiazole-2-carboxylate. NAD+ + Glycine + Hydrogen sulfide <=> Nicotinamide + ADP-5-ethyl-4-methylthiazole-2-carboxylate + 3 H2O (R12026, EC 2.4.2.59). Catalysed by sulfide-dependent adenosine diphosphate thiazole synthase: F1847_03705.
Step 2: ADP-5-ethyl-4-methylthiazole-2-carboxylate => 2-(2-Carboxy-4-methylthiazol-5-yl)ethyl phosphate. Reaction R10711. No gene is listed for this step.
Step 3: New starting compound: Aminoimidazole ribotide => 4-Amino-2-methyl-5-(phosphooxymethyl)pyrimidine. Aminoimidazole ribotide + S-Adenosyl-L-methionine <=> 4-Amino-2-methyl-5-(phosphooxymethyl)pyrimidine + 5'-Deoxyadenosine + L-Methionine + Formate + CO (R03472, EC 4.1.99.17). Catalysed by phosphomethylpyrimidine synthase: thiC (F1847_00005).
Step 4: 4-Amino-2-methyl-5-(phosphooxymethyl)pyrimidine => 4-Amino-5-hydroxymethyl-2-methylpyrimidine diphosphate. ATP + 4-Amino-2-methyl-5-(phosphooxymethyl)pyrimidine <=> ADP + 4-Amino-5-hydroxymethyl-2-methylpyrimidine diphosphate (R04509, EC 2.7.4.7). Catalysed by hydroxymethylpyrimidine/phosphomethylpyrimidine kinase: F1847_03395.
Step 5: 4-Amino-5-hydroxymethyl-2-methylpyrimidine diphosphate + 2-(2-Carboxy-4-methylthiazol-5-yl)ethyl phosphate => Thiamin monophosphate. 4-Amino-5-hydroxymethyl-2-methylpyrimidine diphosphate + 2-(2-Carboxy-4-methylthiazol-5-yl)ethyl phosphate <=> Thiamin monophosphate + Diphosphate + CO2 (R10712, EC 2.5.1.3). Catalysed by thiamine-phosphate pyrophosphorylase: F1847_08255.
Step 6: Thiamin monophosphate => Thiamin diphosphate. ATP + Thiamin monophosphate <=> ADP + Thiamin diphosphate (R00617, EC 2.7.4.16). Catalysed by thiamine-monophosphate kinase: thiL (F1847_04125).

[Reaction sequence 2 (genes listed for only part of it)]
Step 1: 5-(2-Hydroxyethyl)-4-methylthiazole => 4-Methyl-5-(2-phosphooxyethyl)thiazole. Reaction R04448. No gene is listed for this step.
Step 2: New starting compound: 4-Amino-5-hydroxymethyl-2-methylpyrimidine => 4-Amino-2-methyl-5-(phosphooxymethyl)pyrimidine. ATP + 4-Amino-5-hydroxymethyl-2-methylpyrimidine <=> ADP + 4-Amino-2-methyl-5-(phosphooxymethyl)pyrimidine (R03471, EC 2.7.1.49). Catalysed by hydroxymethylpyrimidine/phosphomethylpyrimidine kinase: F1847_03395.
Step 3: 4-Amino-2-methyl-5-(phosphooxymethyl)pyrimidine => 4-Amino-5-hydroxymethyl-2-methylpyrimidine diphosphate. Reaction R04509 (F1847_03395), as in step 4 of reaction sequence 1.
Step 4: 4-Amino-5-hydroxymethyl-2-methylpyrimidine diphosphate + 4-Methyl-5-(2-phosphooxyethyl)thiazole => Thiamin monophosphate. 4-Amino-5-hydroxymethyl-2-methylpyrimidine diphosphate + 4-Methyl-5-(2-phosphooxyethyl)thiazole <=> Diphosphate + Thiamin monophosphate (R03223, EC 2.5.1.3). Catalysed by thiamine-phosphate pyrophosphorylase: F1847_08255.

[Further reactions]
* L-Tyrosine => Iminoglycine. L-Tyrosine + S-Adenosyl-L-methionine + Reduced acceptor <=> Iminoglycine + 4-Cresol + 5'-Deoxyadenosine + L-Methionine + Acceptor (R10246, EC 4.1.99.19). Catalysed by 2-iminoacetate synthase: hydG (F1847_07570).
* Thiamin diphosphate => Thiamin triphosphate. Thiamin diphosphate + ADP <=> Thiamin triphosphate + AMP (R11319, EC 2.7.4.3). Catalysed by adenylate kinase: F1847_01525.
* D-Glyceraldehyde 3-phosphate + Pyruvate => 1-Deoxy-D-xylulose 5-phosphate. Pyruvate + D-Glyceraldehyde 3-phosphate <=> 1-Deoxy-D-xylulose 5-phosphate + CO2 (R05636, EC 2.2.1.7). Catalysed by 1-deoxy-D-xylulose-5-phosphate synthase: dxs (F1847_02785).
* [Enzyme]-cysteine + L-Cysteine => [Enzyme]-S-sulfanylcysteine. [Enzyme]-cysteine + L-Cysteine <=> [Enzyme]-S-sulfanylcysteine + L-Alanine (R07460, EC 2.8.1.7). Catalysed by cysteine desulfurase: F1847_09080.

The pathway described above: Thiamine metabolism - Thermodesulfobacterium sp. TA1
KEGG pathway thet00730
Class: Metabolism > Metabolism of cofactors and vitamins

[Modules complete in this genome]
* Thiamine biosynthesis, archaea, AIR (+ NAD+) => TMP/TPP (M00896)
